# Butanoate metabolism - Blautia parvula
KEGG pathway blar00650
Organism: Blautia parvula (Prokaryotes > Bacteria > Clostridia > Blautia)
Projected from a reference pathway through KEGG orthologs, so not all of it need apply to this organism.
Class: Metabolism > Carbohydrate metabolism

[Reactions]
  Propan-2-ol <=> Acetone. Propan-2-ol + NAD+ <=> Acetone + NADH + H+ (R10703, EC 1.1.1.-). Catalysed by alcohol dehydrogenase: LC508_14730.
  Pyruvate => Acetyl-CoA. Acetyl-CoA + Formate <=> CoA + Pyruvate (R00212, EC 2.3.1.54). Catalysed by formate C-acetyltransferase: pflB (LC508_06550), pflB (LC508_06595).
  Pyruvate => (S)-2-Acetolactate. (S)-2-Acetolactate + CO2 <=> 2 Pyruvate (R00226, EC 2.2.1.6). Catalysed by acetolactate synthase I/II/III large subunit: ilvB (LC508_01250), ilvB (LC508_11045); acetolactate synthase I/III small subunit: ilvN (LC508_06055), ilvN (LC508_11050).
  Pyruvate => Acetyl-CoA. 2 Reduced ferredoxin + Acetyl-CoA + CO2 + 2 H+ <=> 2 Oxidized ferredoxin + Pyruvate + CoA (R01196, EC 1.2.7.1, 1.2.7.11). Catalysed by pyruvate ferredoxin oxidoreductase alpha subunit: LC508_13830; pyruvate ferredoxin oxidoreductase gamma subunit: LC508_13835; 2-oxoglutarate/2-oxoacid ferredoxin oxidoreductase subunit alpha: vorB (LC508_10585), vorB (LC508_25345); 2-oxoglutarate/2-oxoacid ferredoxin oxidoreductase subunit beta: LC508_06500, LC508_10580, LC508_25350; pyruvate-ferredoxin/flavodoxin oxidoreductase: nifJ (LC508_27695).
  Butanal => Butanoyl-CoA. Butanal + CoA + NAD+ <=> Butanoyl-CoA + NADH + H+ (R01172, EC 1.2.1.10). Catalysed by acetaldehyde dehydrogenase (acetylating): LC508_03770; acetaldehyde dehydrogenase / alcohol dehydrogenase: adhE (LC508_23200).
  Crotonoyl-CoA => Butanoyl-CoA. Butanoyl-CoA + NAD+ <=> Crotonoyl-CoA + NADH + H+ (R01171, EC 1.3.1.44). Catalysed by enoyl-[acyl-carrier protein] reductase / trans-2-enoyl-CoA reductase (NAD+): LC508_09255.
  Butanoic acid <=> Butanoylphosphate. ATP + Butanoic acid <=> ADP + Butanoylphosphate (R01688, EC 2.7.2.7). Catalysed by butyrate kinase: buk (LC508_16140).
  (R)-3-Hydroxybutanoyl-CoA <=> Acetoacetyl-CoA. (R)-3-Hydroxybutanoyl-CoA + NADP+ <=> Acetoacetyl-CoA + NADPH + H+ (R01977, EC 1.1.1.36). Catalysed by acetoacetyl-CoA reductase: LC508_16180.
  Glutaconyl-1-CoA => Crotonoyl-CoA. Glutaconyl-1-CoA <=> Crotonoyl-CoA + CO2 (R03028, EC 1.3.8.6, 7.2.4.5). Catalysed by carboxybiotin decarboxylase: LC508_03420; glutaconyl-CoA/methylmalonyl-CoA decarboxylase subunit gamma: LC508_03415, LC508_27445.

[Compounds on the reference map, across all species]
Pyruvate; Acetyl-CoA; L-Glutamate; 2-Oxoglutarate; Succinate; Succinyl-CoA; Fumarate; Methanol; Butanoyl-CoA; Acetoacetate; Acetone; Succinate semialdehyde; Butanoic acid; Acetoacetyl-CoA; 4-Aminobutanoate; (S)-3-Hydroxy-3-methylglutaryl-CoA; (R)-Malate; Diacetyl; (R)-Acetoin; Crotonoyl-CoA; 4-Hydroxybutanoic acid; (R)-3-Hydroxybutanoate; (S)-3-Hydroxybutanoyl-CoA; Maleic acid; Butanal; (S)-Acetoin; Propan-2-ol; Vinylacetyl-CoA; Glutaconyl-1-CoA; Butanoylphosphate; 2-Hydroxyglutarate; (R,R)-Butane-2,3-diol; (S,S)-Butane-2,3-diol; 2-Hydroxyglutaryl-CoA; (R)-3-Hydroxybutanoyl-CoA; (R)-3-((R)-3-Hydroxybutanoyloxy)butanoate; (S)-2-Acetolactate; 1-Butanol; Poly-beta-hydroxybutyrate; 3-Butynoate; 3-Butyn-1-al; 3-Butyn-1-ol; 4-Hydroxybutyryl-CoA; Methyl acetate; meso-2,3-Butanediol; Propane; Butane

[Related pathways]
  Glycolysis / Gluconeogenesis; Citrate cycle (TCA cycle); Alanine, aspartate and glutamate metabolism; Arginine and proline metabolism; Pyruvate metabolism; Vitamin B6 metabolism
